Lipopolysaccharide biosynthesis in Brevundimonas bacteroides DSM 4726
Subsystem of AGORA2 Brevundimonas bacteroides DSM 4726, a genome-scale metabolic model of Brevundimonas bacteroides DSM 4726, version 2.01. It holds 30 reactions and 15 genes.

reaction | equation | compartment | EC | gene rule | PMID
3-deoxy-D-manno-octulosonic-acid 8-phosphate synthease, reversible | D-Arabinose 5-phosphate + H2O + Phosphoenolpyruvate <-> 3-Deoxy-D-manno-octulosonate 8-phosphate + phosphate | cytosol | 2.5.1.55 | g.240103.CDS.1908 | -
3-Deoxy-D-manno-octulosonate synthase | D-Arabinose + Pyruvate -> 3-Deoxy-D-manno-2-octulosonate | cytosol | 4.1.2.23 | - | -
3-deoxy-manno-octulosonate cytidylyltransferase | CTP + 3-Deoxy-D-manno-2-octulosonate -> CMP-3-deoxy-D-manno-octulosonate + Diphosphate | cytosol | 2.7.7.38 | g.240103.CDS.542 or g.240103.CDS.1777 | -
3-deoxy-D-manno-octulosonic acid transferase | CMP-3-deoxy-D-manno-octulosonate + KDO-lipid IV(A) <-> CMP + H+ + KDO(2)-lipid IV(A) | cytosol | 2.4.99.13 | g.240103.CDS.3140 | -
Endotoxin Synthesis (lauroyl transferase) | Dodecanoyl-ACP (n-C12:0ACP) + KDO(2)-lipid IV(A) -> acyl carrier protein + KDO(2)-lipid IV(A) with laurate | cytosol | 2.3.1.- | g.240103.CDS.2981 | -
Endotoxin Synthesis (myristoyl transferase) | KDO(2)-lipid IV(A) with laurate + Myristoyl-ACP (n-C14:0ACP) -> acyl carrier protein + KDO(2)-lipid (A) | cytosol | 2.3.1.- | - | -
heptosyltransferase I (LPS core synthesis) | ADP-L-glycero-D-manno-heptose + KDO(2)-lipid (A) -> ADP + H+ + heptosyl-kdo2-lipidA | cytosol | 2.4.1.- | - | -
heptosyltransferase II (LPS core synthesis) | ADP-L-glycero-D-manno-heptose + heptosyl-kdo2-lipidA -> ADP + H+ + heptosyl-heptosyl-kdo2-lipidA | cytosol | 2.4.1.- | g.240103.CDS.1914 or g.240103.CDS.933 | -
LPS heptose kinase I (LPS core synthesis) | ATP + heptosyl-heptosyl-kdo2-lipidA -> ADP + H+ + phospho-heptosyl-heptosyl-kdo2-lipidA | cytosol | 2.7.1.166 | - | -
heptosyltransferase III (LPS core synthesis) | ADP-L-glycero-D-manno-heptose + phospho-heptosyl-heptosyl-kdo2-lipidA -> ADP + H+ + heptosyl-phospho-heptosyl-heptosyl-kdo2-lipidA | cytosol | 2.4.1.- | - | -
LPS heptose kinase II (LPS core synthesis) | ATP + heptosyl-phospho-heptosyl-heptosyl-kdo2-lipidA -> ADP + H+ + phospho-heptosyl-phospho-heptosyl-heptosyl-kdo2-lipidA | cytosol | 2.7.1.167 | - | -
3-deoxy-D-manno-octulosonic acid transferase III (LPS core biosynthesis) | CMP-3-deoxy-D-manno-octulosonate + phospho-heptosyl-phospho-heptosyl-heptosyl-kdo2-lipidA -> CMP + H+ + kdo-phospho-heptosyl-phospho-heptosyl-heptosyl-kdo2-lipidA | cytosol | 2.4.99.12 | - | -
rhamnosyltransferase I (LPS core biosynthesis) | dTDP-L-rhamnose + kdo-phospho-heptosyl-phospho-heptosyl-heptosyl-kdo2-lipidA -> dTDP + H+ + inner core oligosaccharide lipid A (E coli) | cytosol | 2.4.1.- | - | -
glucosyltransferase I (LPS core synthesis) | inner core oligosaccharide lipid A (E coli) + UDPglucose -> glucosyl-inner core oligosaccharide lipid A + H+ + UDP | cytosol | 2.4.1.- | - | -
galactosyltransferase I (LPS core synthesis) | glucosyl-inner core oligosaccharide lipid A + UDPglucose -> galactosyl-glucosyl-inner core oligosaccharide lipid A + H+ + UDP | cytosol | 2.4.1.- | - | -
glucosyltransferase II (LPS core synthesis) | galactosyl-glucosyl-inner core oligosaccharide lipid A + UDPglucose -> glucosyl-galactosyl-glucosyl-inner core oligosaccharide lipid A + H+ + UDP | cytosol | 2.4.1.- | - | -
glucosyltransferase III (LPS core synthesis) | glucosyl-galactosyl-glucosyl-inner core oligosaccharide lipid A + UDPglucose -> glucosyl-glucosyl-galactosyl-glucosyl-inner core oligosaccharide lipid A + H+ + UDP | cytosol | 2.4.1.- | - | -
heptosyltransferase IV (LPS core synthesis) | ADP-L-glycero-D-manno-heptose + glucosyl-glucosyl-galactosyl-glucosyl-inner core oligosaccharide lipid A -> ADP + core oligosaccharide lipid A + H+ | cytosol | 2.4.1.56 | - | -
3-deoxy-D-manno-octulosonic acid transferase | CMP-3-deoxy-D-manno-octulosonate + 2,3,23-Tetrakis(beta-hydroxymyristoyl)-D-glucosaminyl-1,6-beta-D-glucosamine 1,4-bisphosphate -> CMP + H+ + KDO-lipid IV(A) | cytosol | 2.4.99.12 | g.240103.CDS.3140 | -
sedoheptulose 7-phosphate isomerase (reversible) | Sedoheptulose 7-phosphate <-> D-Glycero-D-manno-heptose 7-phosphate | cytosol | 5.3.1.- | - | -
D-glycero-D-manno-heptose 7-phosphate kinase | ATP + D-Glycero-D-manno-heptose 7-phosphate -> ADP + D-Glycero-D-manno-heptose 1,7-bisphosphate + H+ | cytosol | 2.7.1.167, 2.7.7.70 | - | -
D-glycero-D-manno-heptose 1,7-bisphosphate phosphatase | D-Glycero-D-manno-heptose 1,7-bisphosphate + H2O -> D-Glycero-D-manno-heptose 1-phosphate + phosphate | cytosol | 3.1.3.82, 3.1.3.83 | g.240103.CDS.2002 | -
D-glycero-D-manno-hepose 1-phosphate adenyltransferase | ATP + D-Glycero-D-manno-heptose 1-phosphate + H+ -> ADP-D-glycero-D-manno-heptose + Diphosphate | cytosol | 2.7.1.167, 2.7.7.70 | - | -
ADP-D-glycero-D-manno-heptose epimerase | ADP-D-glycero-D-manno-heptose -> ADP-L-glycero-D-manno-heptose | cytosol | 5.1.3.20 | g.240103.CDS.1651 | -
dTDP-4-dehydrorhamnose reductase, reversible | dTDP-4-dehydro-6-deoxy-L-mannose(2-) + H+ + NADPH <-> dTDP-L-rhamnose + NADP+ | cytosol | 1.1.1.133 | (g.240103.CDS.2748 or g.240103.CDS.805) or (g.240103.CDS.2748 or g.240103.CDS.805) | -
UDP-3-O-acetylglucosamine deacetylase | H2O + UDP-3-O-(3-hydroxytetradecanoyl)-N-acetylglucosamine -> Acetate + UDP-3-O-(3-hydroxytetradecanoyl)-D-glucosamine | cytosol | 3.5.1.108 | g.240103.CDS.3091 | -
UDP-3-O-(3-hydroxymyristoyl)glucosamine acyltransferase | (R)-3-Hydroxytetradecanoyl-[acyl-carrier protein] + UDP-3-O-(3-hydroxytetradecanoyl)-D-glucosamine -> acyl carrier protein + H+ + UDP-2,3-bis(3-hydroxytetradecanoyl)glucosamine | cytosol | 2.3.1.191 | g.240103.CDS.1894 | -
Lipid A disaccaride synthase | 2,3-Bis(3-hydroxytetradecanoyl)-beta-D-glucosaminyl 1-phosphate + UDP-2,3-bis(3-hydroxytetradecanoyl)glucosamine -> H+ + Lipid A Disaccharide + UDP | cytosol | 2.4.1.182 | g.240103.CDS.1418 | -
Tetraacyldisaccharide 4kinase | ATP + Lipid A Disaccharide -> ADP + H+ + 2,3,23-Tetrakis(beta-hydroxymyristoyl)-D-glucosaminyl-1,6-beta-D-glucosamine 1,4-bisphosphate | cytosol | 2.7.1.130 | g.240103.CDS.3070 | -
UDP-sugar hydrolase | H2O + UDP-2,3-bis(3-hydroxytetradecanoyl)glucosamine -> 2 H+ + 2,3-Bis(3-hydroxytetradecanoyl)-beta-D-glucosaminyl 1-phosphate + UMP | cytosol | 3.6.1.45 | - | -

Genes: g.240103.CDS.1651, g.240103.CDS.3140, g.240103.CDS.2981, g.240103.CDS.2002, g.240103.CDS.1914, g.240103.CDS.933, g.240103.CDS.542, g.240103.CDS.1777, g.240103.CDS.1908, g.240103.CDS.1418, g.240103.CDS.2748, g.240103.CDS.805, g.240103.CDS.3070, g.240103.CDS.1894, g.240103.CDS.3091